A KEGG organism pathway
Organism: Selenomonas timonae (Prokaryotes > Bacteria > other Bacillota > Selenomonas)
Derived from the reference map by orthology, which does not show that the pathway is active here.
Only part of this genome's gene assignments is listed here.

## Interactions and regulation (reference wiring, genes placed by orthology)
  lpxA activates KDO2-lipid A.

## Genes
  lpxA (H1B31_04775): UDP-N-acetylglucosamine acyltransferase [K00677; EC 2.3.1.129]
  H1B31_06050: TolC family protein [K12340]

The pathway described above: Cationic antimicrobial peptide (CAMP) resistance - Selenomonas timonae
KEGG pathway stim01503
Class: Human Diseases > Drug resistance: antimicrobial
